# Selenocompound metabolism - Malus domestica (apple)
KEGG pathway mdm00450
Organism: Malus domestica (apple) (Eukaryotes > Plants > Eudicots > Rose family)
The steps and any description are KEGG's general ones. This genome's genes are matched to them by orthology.
Class: Metabolism > Metabolism of other amino acids

[Reactions]
- L-Selenocysteine => L-Alanine + Hydrogen selenide. L-Selenocysteine + Reduced acceptor <=> Hydrogen selenide + L-Alanine + Acceptor (R03599, EC 4.4.1.16). Catalysed by cysteine desulfurase / selenocysteine lyase: 103402362.
- Selenate => Adenylyl selenate. ATP + Selenate <=> Diphosphate + Adenylyl selenate (R04929, EC 2.7.7.4). Catalysed by 3'-phosphoadenosine 5'-phosphosulfate synthase: 103403953, 103410737, 103440334, 103450392.
- L-Selenocysteine => L-Selenocystathionine. O-Phosphorylhomoserine + L-Selenocysteine <=> L-Selenocystathionine + Orthophosphate (R04944, EC 2.5.1.48). Catalysed by cystathionine gamma-synthase: 103404615, 103432045.
- L-Selenocystathionine => Selenohomocysteine. L-Selenocystathionine + H2O <=> Selenohomocysteine + Ammonia + Pyruvate (R04941, EC 4.4.1.13). Catalysed by cysteine-S-conjugate beta-lyase: 103430706, 103449879.
- Selenohomocysteine => L-Selenomethionine. Selenohomocysteine + 5-Methyltetrahydropteroyltri-L-glutamate <=> L-Selenomethionine + Tetrahydropteroyltri-L-glutamate (R09365, EC 2.1.1.14). Catalysed by 5-methyltetrahydropteroyltriglutamate--homocysteine methyltransferase: 103422946, 103449328, 103453893.
- L-Selenomethionine => Methaneselenol. L-Selenomethionine + H2O <=> Methaneselenol + Ammonia + 2-Oxobutanoate (R04770, EC 4.4.1.11). Catalysed by methionine-gamma-lyase: 103437427, 103446265, 103452551.
- L-Selenomethionine <=> Se-Methylselenomethionine. S-Adenosyl-L-methionine + L-Selenomethionine <=> S-Adenosyl-L-homocysteine + Se-Methylselenomethionine (R04772, EC 2.1.1.12). Catalysed by methionine S-methyltransferase: 103416410.
- L-Selenomethionine => Selenomethionyl-tRNA(Met). ATP + L-Selenomethionine + tRNA(Met) <=> AMP + Diphosphate + Selenomethionyl-tRNA(Met) (R04773, EC 6.1.1.10). Catalysed by methionyl-tRNA synthetase: 103434271, 103434915, 103435850, 103443445.
- L-Selenocysteine => L-Selenocystathionine. O-Succinyl-L-homoserine + L-Selenocysteine <=> L-Selenocystathionine + Succinate (R04946, EC 2.5.1.48). Catalysed by cystathionine gamma-synthase: 103404615, 103432045.
